Bacterial chemotaxis - Thermacetogenium phaeum
KEGG pathway tpz02030
Organism: Thermacetogenium phaeum (Prokaryotes > Bacteria > Clostridia > Thermacetogenium)
Projected from a reference pathway through KEGG orthologs, so not all of it need apply to this organism.
Class: Cellular Processes > Cell motility

[Interactions and regulation (reference wiring, genes placed by orthology)]
- cheA1/cheA2 activates cheY1/cheY2/Tph_c05120 [cheY] and cheB1/cheB2 by phosphorylation.
- cheB1/cheB2 activates and inhibits tlpB group (tlpB, tlpA, tlpC, Tph_c02930 [mcp], Tph_c05110 [mcp]) by demethylation.
- tlpB group activates the complex of cheW2/cheW1 + cheA1/cheA2.
- cheY1/cheY2/Tph_c05120 [cheY] acts indirectly on the complex of fliN + fliM + fliG.
- cheY1/cheY2/Tph_c05120 [cheY] dissociates from cheC.
- cheC binds cheD.
- cheD activates tlpB group.
- The complex of fliN + fliM + fliG acts indirectly on the complex of Tph_c05350 [motA] + motB.
- cheR activates and inhibits tlpB group by methylation.
- fliN inhibits cheY1/cheY2/Tph_c05120 [cheY] by dephosphorylation.

[Genes]
- tlpB (Tph_c02100): methyl-accepting chemotaxis protein TlpB [K03406]
- Tph_c02930: methyl-accepting chemotaxis protein [K03406]
- Tph_c05110: putative chemotaxis methyl-accepting receptor [K03406]
- tlpA (Tph_c05130): methyl-accepting chemotaxis protein TlpA [K03406]
- tlpC (Tph_c09690): methyl-accepting chemotaxis protein TlpC [K03406]
- cheA1 (Tph_c05090): chemotaxis protein CheA [K03407; EC 2.7.13.3]
- cheA2 (Tph_c11070): chemotaxis sensor histidine kinase CheA [K03407; EC 2.7.13.3]
- cheW2 (Tph_c18600): chemotaxis protein Chew [K03408]
- cheW1 (Tph_c05040): chemotaxis signal transduction protein CheW [K03408]
- cheY1 (Tph_c05080): chemotaxis protein CheY [K03413]
- Tph_c05120: response regulator receiver protein [K03413]
- cheY2 (Tph_c10960): chemotaxis response regulator CheY [K03413]
- cheC (Tph_c11080): inhibitor of MCP methylation [K03410]
- cheB1 (Tph_c05050): protein-glutamate methylesterase CheB [K03412; EC 3.1.1.61, 3.5.1.44]
- cheB2 (Tph_c11060): chemotaxis response regulator protein-glutamate methylesterase CheB [K03412; EC 3.1.1.61, 3.5.1.44]
- cheD (Tph_c11090): chemoreceptor glutamine deamidase CheD [K03411; EC 3.5.1.44]
- cheR (Tph_c15260): chemotaxis protein methyltransferase CheR [K00575; EC 2.1.1.80]
- fliG (Tph_c10830): flagellar motor switch protein FliG [K02410]
- fliM (Tph_c10940): flagellar motor switch protein FliM [K02416]
- fliN (Tph_c10950): flagellar motor switch protein FliN [K02417]
- Tph_c05350: putative flagellar motor component MotA [K02556]
- motB (Tph_c05340): putative flagellar motor protein MotB [K02557]
